One subsystem of EMBL GEMs Fodinicurvata sediminis DSM 21159, a genome-scale metabolic model of Fodinicurvata sediminis DSM 21159: 3 reactions and 2 genes.
The model file names no subsystems; reactions are grouped by the subsystem or pathway that their identifiers have in BiGG, VMH, KEGG or MetaCyc, so a group may be only a fragment of its pathway.

1. Glycerol-3-phosphate dehydrogenase (FAD), EC 1.1.99.5
   FAD + Glycerol 3-phosphate => Dihydroxyacetone phosphate + FADH2  (cytosol)
   Genes: WP_022729136.1

2. 3-oxoacid CoA-transferase (Succinyl-CoA: acetoacetate), EC 2.8.3.5
   Acetoacetate + Succinyl-CoA => Acetoacetyl-CoA + Succinate  (cytosol)

3. Pyruvate,phosphate dikinase., EC 2.7.9.1
   ATP + Phosphate + Pyruvate => AMP + H+ + Phosphoenolpyruvate + Diphosphate  (cytosol)
   Genes: WP_026988936.1

Subsystem: Central Metabolism